Vesicle trafficking > post-Golgi trafficking > vesicle tethering > TRAPP-III-complex-specific components
Aquilegia oxysepala, MapMan bin assignment (PLAZA 5.0)

Identifier: 22.3.4.7
Parent bin: Vesicle trafficking > post-Golgi trafficking > vesicle tethering
Child terms with annotated genes: Vesicle trafficking > post-Golgi trafficking > vesicle tethering > TRAPP-III-complex-specific components > component TRAPPC8/TRS85 (1); Vesicle trafficking > post-Golgi trafficking > vesicle tethering > TRAPP-III-complex-specific components > component TRAPPC11 (1); Vesicle trafficking > post-Golgi trafficking > vesicle tethering > TRAPP-III-complex-specific components > component TRAPPC12 (1)

Vesicle trafficking > post-Golgi trafficking > vesicle tethering > TRAPP-III-complex-specific components > component TRAPPC8/TRS85 (1):
Aqoxy1G00638

Vesicle trafficking > post-Golgi trafficking > vesicle tethering > TRAPP-III-complex-specific components > component TRAPPC11 (1):
Aqoxy6G02993

Vesicle trafficking > post-Golgi trafficking > vesicle tethering > TRAPP-III-complex-specific components > component TRAPPC12 (1):
Aqoxy5G01962
